MapMan bin: RNA biosynthesis > organelle machinery > transcriptional regulation
Species: Medicago truncatula
Database: MapMan bin assignment (PLAZA 5.0)
Identifier: 15.6.2
Parent bin: RNA biosynthesis > organelle machinery
Child terms with annotated genes: RNA biosynthesis > organelle machinery > transcriptional regulation > basal transcription factor (Sigma) (8); RNA biosynthesis > organelle machinery > transcriptional regulation > transcription factor (mTERF) (59)

RNA biosynthesis > organelle machinery > transcriptional regulation > basal transcription factor (Sigma) (8):
- Medtr3g118290
- Medtr0172s0030
- Medtr1g007370
- Medtr1g063850
- Medtr3g033420
- Medtr3g090900
- Medtr7g101840
- Medtr3g033150

RNA biosynthesis > organelle machinery > transcriptional regulation > transcription factor (mTERF) (59):
Medtr1g096340 Medtr1g115415 Medtr2g019810 Medtr2g019840 Medtr2g034600 Medtr2g049780 Medtr2g060620 Medtr2g061450 Medtr2g067230 Medtr2g076320 Medtr2g436370 Medtr2g436400 Medtr2g436440 Medtr2g436460 Medtr2g437020 Medtr2g437030 Medtr2g437040 Medtr2g437060 Medtr2g437080 Medtr2g437090 Medtr2g437100 Medtr2g437120 Medtr2g437130 Medtr2g437150 Medtr2g437160
Medtr2g437170 Medtr2g437180 Medtr2g437200 Medtr2g437240 Medtr2g437260 Medtr2g437940 Medtr2g437960 Medtr2g437990 Medtr2g438010 Medtr2g438020 Medtr3g085240 Medtr3g092710 Medtr3g450500 Medtr4g007490 Medtr4g049400 Medtr4g070060 Medtr4g084630 Medtr4g119550 Medtr4g119570 Medtr4g119580 Medtr4g120380 Medtr5g041630 Medtr5g068860 Medtr5g084810 Medtr5g094610
Medtr6g003960 Medtr7g080620 Medtr7g081270 Medtr7g093000 Medtr8g005155 Medtr8g012210 Medtr8g080990 Medtr8g081000 Medtr8g105560
